# Bacterial secretion system - Stigmatella aurantiaca
KEGG pathway sur03070
Organism: Stigmatella aurantiaca (Prokaryotes > Bacteria > Myxococcota > Stigmatella)
Derived from the reference map by orthology, which does not show that the pathway is active here.
Class: Environmental Information Processing > Membrane transport

Gram-negative bacteria secrete a wide range of proteins whose functions include biogenesis of organelles, such as pilli and flagella, nutrient acquisition, virulence, and efflux of drugs and other toxins. Six distinct secretion systems have been shown to mediate protein export through the inner and outer membranes of Gram-negative bacteria. These pathways are highly conserved throughout the Gram-negative bacterial species. In Gram-positive bacteria, secreted proteins are commonly translocated across the single membrane by the Sec pathway or the two-arginine (Tat) pathway.

## Genes
  STAUR_0774: Outer membrane efflux family protein [K12340]
  STAUR_2943: outer membrane macrolide efflux protein [K12340]
  STAUR_3165: Outer membrane efflux family protein [K12340]
  STAUR_4191: Efflux transporter, HAE1 family, outer membrane efflux protein [K12340]
  STAUR_4243: Outer membrane efflux family protein [K12340]
  STAUR_4413: Outer membrane efflux protein [K12340]
  STAUR_4558: Outer membrane efflux protein domain protein [K12340]
  STAUR_4629: Outer membrane efflux protein [K12340]
  STAUR_3038: Type III secretion apparatus lipoprotein, YscJ/HrcJ family [K03222]
  STAUR_6332: Type III secretion lipoprotein, YscJ/FliF family [K03222]
  STAUR_3046: Type III secretion system inner membrane P family protein [K03226]
  STAUR_6328: Type III secretion apparatus protein YscR/HrcR [K03226]
  STAUR_6326: Type III secretion inner membrane protein [K03228]
  STAUR_6325: Type III secretion protein, FlhB/HrpN/YscU/SpaS family [K03229]
  STAUR_3067: Type III secretion protein HrcV family protein [K03230]
  STAUR_6324: Type III secretion protein, FHIPEP family [K03230]
  STAUR_3041: ATPase, FliI/YscN family [K03224; EC 7.4.2.8]
  STAUR_6330: Type III secretion system apparatus protein YscQ/HrcQ [K03225]
  STAUR_3040: FliH family protein [K03223]
  gspD (STAUR_3195): General secretion pathway protein [K02453]
  gspC (STAUR_3196): General secretion pathway protein [K02452]
